Pathway: Pyrimidine metabolism - Ectothiorhodospiraceae bacterium BW-2
KEGG pathway ebx00240
Organism: Ectothiorhodospiraceae bacterium BW-2 (Prokaryotes > Bacteria > other Gammaproteobacteria > unclassified Ectothiorhodospiraceae)
The steps and any description are KEGG's general ones. This genome's genes are matched to them by orthology.
Only part of this genome's gene assignments is listed here.
Class: Metabolism > Nucleotide metabolism

## Reactions
* Carbamoyl phosphate => N-Carbamoyl-L-aspartate. Carbamoyl phosphate + L-Aspartate <=> Orthophosphate + N-Carbamoyl-L-aspartate (R01397, EC 2.1.3.2). Catalysed by aspartate carbamoyltransferase catalytic subunit: pyrB (D5085_16475).
* N-Carbamoyl-L-aspartate <=> (S)-Dihydroorotate. (S)-Dihydroorotate + H2O <=> N-Carbamoyl-L-aspartate (R01993, EC 3.5.2.3). Catalysed by dihydroorotase: D5085_13485.
* (S)-Dihydroorotate <=> Orotate. (S)-Dihydroorotate + NAD+ <=> Orotate + H+ + NADH (R01869, EC 1.3.1.14). Catalysed by dihydroorotate dehydrogenase electron transfer subunit: D5085_05160.
* UMP => Uridine. UMP + H2O <=> Uridine + Orthophosphate (R00963, EC 3.1.3.5). Catalysed by 5'/3'-nucleotidase: surE (D5085_17905).
* dUMP => Deoxyuridine. dUMP + H2O <=> Deoxyuridine + Orthophosphate (R02102, EC 3.1.3.5). Catalysed by 5'/3'-nucleotidase: surE.
* dTMP => Thymidine. dTMP + H2O <=> Thymidine + Orthophosphate (R01569, EC 3.1.3.5). Catalysed by 5'/3'-nucleotidase: surE.
* CMP => Cytidine. CMP + H2O <=> Cytidine + Orthophosphate (R00511, EC 3.1.3.5). Catalysed by 5'/3'-nucleotidase: surE.
* dCMP => Deoxycytidine. dCMP + H2O <=> Deoxycytidine + Orthophosphate (R01664, EC 3.1.3.5). Catalysed by 5'/3'-nucleotidase: surE.
* 3'-UMP => Uridine. 3'-UMP + H2O <=> Uridine + Orthophosphate (R01877, EC 3.1.3.6). Catalysed by 5'/3'-nucleotidase: surE.
* 3'-CMP => Cytidine. 3'-CMP + H2O <=> Cytidine + Orthophosphate (R02370, EC 3.1.3.6). Catalysed by 5'/3'-nucleotidase: surE.
